Organism: Ferroacidibacillus organovorans. Proteins placed by automatic annotation (unreviewed entries).

Other members. Genes: ATW55_08710 (A0A124IWB3), B2M26_06730 (A0A1V4EUG5)

Pathway: glycosylphosphatidylinositol-anchor biosynthesis (glycolipid biosynthesis) in Ferroacidibacillus organovorans.
